Organism: Rattus norvegicus (translated from human by orthology)

Regulation collected from pathway and interaction resources:
Binding partners, no direction known: Ap1g1 [HINT, HPRD, SPIKE; PMID 15469849, 9733768, 16189514]; Ap1m2 [HPRD, SPIKE; PMID 10535737, 16189514]; Jph4 [HPRD, SPIKE; PMID 9733768, 16713569]

Target: A0A8I5ZUR0
Identifier: A0A8I5ZUR0